CXCR5
Organism: Homo sapiens
Evidence: text mining, prediction, high-throughput screens or automatic expansion of pathway diagrams; not curated as such by hand
Identifier: P32302
Protein name: C-X-C chemokine receptor type 5

Text-mined or predicted regulation:
- BCL6 (B-cell lymphoma 6 protein) induces transcription of CXCR5 [ExTRI; PMID 19631565, 22406686, 22491065, 24489092]
- PRDM1 (PR domain zinc finger protein 1) induces transcription of CXCR5 [ExTRI; PMID 19234190, 22406686]
- Transcription factors without a cited paper, each regulates transcription of CXCR5: ATF4, RELA [RegNetwork, TRED, DoRothEA confidence D]; BACH2 [ReMap, DoRothEA confidence D]; CTCF, ETS1, FOXA1, HNF4A, SPI1, STAT1, TFAP2C [PAZAR, DoRothEA confidence D]; FOS [HOCOMOCO, PAZAR, DoRothEA confidence C]